EMBL GEMs Natronincola peptidivorans DSM 18979: Citric Acid Cycle
Organism: Natronincola peptidivorans DSM 18979
6 reactions and 6 genes.
The model file names no subsystems; reactions are grouped by the subsystem or pathway that their identifiers have in BiGG, VMH, KEGG or MetaCyc, so a group may be only a fragment of its pathway.

reaction | equation | compartment | EC | gene rule | PMID
Aconitase | Citrate <-> Isocitrate | cytosol | 4.2.1.3 | WP_090443606.1 | -
Aconitase (half-reaction B, Isocitrate hydro-lyase) | Cis-Aconitate + H2O <-> Isocitrate | cytosol | 4.2.1.3 | WP_090443606.1 | -
Aconitase (half-reaction A, Citrate hydro-lyase) | Citrate <-> Cis-Aconitate + H2O | cytosol | 4.2.1.3 | WP_090443606.1 | -
Fumarase | Fumarate + H2O <-> L-Malate | cytosol | 4.2.1.2 | WP_090446385.1 and WP_090446387.1 | -
Malate dehydrogenase | L-Malate + NAD+ <-> H+ + NADH + Oxaloacetate | cytosol | 1.1.1.37 | WP_090441848.1 | -
Ferredoxin oxidoreductase | 2-Oxoglutarate + CoA + Ferredoxin (oxidized form 4:2) -> CO2 + H+ + Succinyl-CoA + Ferredoxin (reduced form 4:2) | cytosol | - | WP_090441285.1 and WP_090441288.1 | -